Organism: Halomonas huangheensis. Proteins placed by automatic annotation (unreviewed entries).

Sub-pathway: glutaryl-CoA from L-lysine
Step 6 of 6: dihydrolipoyllysine-residue succinyltransferase (EC 2.3.1.61). Genes: BJB45_04335 (W1N477)
  N(6)-[(R)-dihydrolipoyl]-L-lysyl-[protein] + succinyl-CoA = N(6)-[(R)-S(8)-succinyldihydrolipoyl]-L-lysyl-[protein] + CoA [RHEA:15213]

Pathway: L-lysine degradation via saccharopine pathway (amino-acid degradation) in Halomonas huangheensis.
